A KEGG organism pathway
Organism: Epidermidibacterium keratini (Prokaryotes > Bacteria > Actinomycetota > Epidermidibacterium)
Projected from a reference pathway through KEGG orthologs, so not all of it need apply to this organism.

[Reactions]
Trinitrotoluene => 4-Hydroxylamino-2,6-dinitrotoluene. Trinitrotoluene + 2 NADPH + 2 H+ <=> 4-Hydroxylamino-2,6-dinitrotoluene + 2 NADP+ + H2O (R08014, EC 1.-.-.-). Catalysed by N-ethylmaleimide reductase: EK0264_04055, EK0264_05970.
Trinitrotoluene => 4-Hydroxylamino-2,6-dinitrotoluene. Trinitrotoluene + 2 NADH + 2 H+ <=> 4-Hydroxylamino-2,6-dinitrotoluene + 2 NAD+ + H2O (R08017, EC 1.-.-.-). Catalysed by N-ethylmaleimide reductase: EK0264_04055, EK0264_05970.
Trinitrotoluene => 2-Hydroxylamino-4,6-dinitrotoluene. Trinitrotoluene + 2 NADH + 2 H+ <=> 2-Hydroxylamino-4,6-dinitrotoluene + 2 NAD+ + H2O (R08042, EC 1.-.-.-). Catalysed by N-ethylmaleimide reductase: EK0264_04055, EK0264_05970.

Name of this pathway: Nitrotoluene degradation - Epidermidibacterium keratini
KEGG pathway eke00633
Class: Metabolism > Xenobiotics biodegradation and metabolism
